Complex: Predicted complex BHLHE23-LINC02908-MSS51-MTIF3 and others
Organism: Homo sapiens
Complex Portal accession: CPX-22225

Components:
- SEMG1 (Semenogelin-1, UniProt P04279)
- SEMG2 (Semenogelin-2, UniProt Q02383)
- MSS51 (Putative protein MSS51 homolog, mitochondrial, UniProt Q4VC12)
- LINC02908 (Putative uncharacterized protein LINC02908, UniProt Q6ZV77)
- BHLHE23 (Class E basic helix-loop-helix protein 23, UniProt Q8NDY6)
- MTIF3 (Translation initiation factor IF-3, mitochondrial, UniProt Q9H2K0)

hu.MAP: huMAP3_02955.1
Evidence: machine learning method evidence used in automatic assertion (ECO:0008004)